Organism: Utricularia gibba
Source: MapMan bin assignment (PLAZA 5.0)

Genes assigned to this bin (5):
unitig_899.g15294, unitig_85.g27417, unitig_746.g26695, unitig_747.g21585, unitig_62.g23069

MapMan bin: Phytohormone action > brassinosteroid > perception and signal transduction > scaffold protein (TTL)
Identifier: 11.3.2.5
Parent bin: Phytohormone action > brassinosteroid > perception and signal transduction
